DUMP biosynthesis in Irena cyanogastra

Class: Pyrimidine metabolism. Proteins placed by automatic annotation (unreviewed entries).

Sub-pathway: dUMP from dCTP (dUTP route)
Step 2 of 2: dUTP diphosphatase (EC 3.6.1.23). Genes: Dut_1 (IRECYA_R11666, A0A7K9R977)
  dUTP + H2O = dUMP + diphosphate + H(+) [RHEA:10248]
